Organism: Stieleria marina. Proteins placed by automatic annotation (unreviewed entries).

Sub-pathway: L-glutamate 5-semialdehyde from L-glutamate
Step 1 of 2: glutamate 5-kinase (EC 2.7.2.11). Genes: proB (K239x_56250, A0A517P2K3)
  L-glutamate + ATP = L-glutamyl 5-phosphate + ADP [RHEA:14877]
Step 2 of 2: glutamate-5-semialdehyde dehydrogenase (EC 1.2.1.41). Genes: proA (K239x_25520, A0A517NTZ6)
  L-glutamate 5-semialdehyde + phosphate + NADP(+) = L-glutamyl 5-phosphate + NADPH + H(+) [RHEA:19541]

Pathway: L-proline biosynthesis (amino-acid biosynthesis) in Stieleria marina.
